Pathway: Nucleotide excision repair - Staphylococcus saprophyticus
KEGG pathway ssp03420
Organism: Staphylococcus saprophyticus (Prokaryotes > Bacteria > Bacilli > Staphylococcus)
Derived from the reference map by orthology, which does not show that the pathway is active here.
Class: Genetic Information Processing > Replication and repair

Genes
* SSP2253: transcription-repair coupling factor [K03723; EC 5.6.2.4]
* SSP1958: excinuclease ABC subunit [K03701]
* SSP1959: excinuclease ABC subunit [K03702]
* SSP1649: excinuclease ABC subunit [K03703]
